# Protein modification > targeting peptide maturation > plastid > plastidial protease (EGY)

Organism: Spirodela polyrhiza
Source: MapMan bin assignment (MapMan store resource 545)

Genes assigned to this bin (2):
- spipo24g0028600
- spipo29g0029600

Identifier: 18.11.3.1
Parent bin: Protein modification > targeting peptide maturation > plastid
